EMBL GEMs Okibacterium fritillariae VKM Ac 2059: Fatty Acid Metabolism
Organism: Okibacterium fritillariae VKM Ac 2059
6 reactions and 1 gene.
The model file names no subsystems; reactions are grouped by the subsystem or pathway that their identifiers have in BiGG, VMH, KEGG or MetaCyc, so a group may be only a fragment of its pathway.

1. FAO10
   ATP + 9 Coenzyme A + 7 Flavin adenine dinucleotide oxidized + 8 H2O + 8 Nicotinamide adenine dinucleotide + Octadecenoate (n-C18:1) => 9 Acetyl-CoA + AMP + 7 Flavin adenine dinucleotide reduced + 8 H+ + 8 Nicotinamide adenine dinucleotide - reduced + Diphosphate  (cytosol)

2. Fatty acid synthase  n C140 (FAS140), EC 2.3.1.85
   Dodecanoate (n-C12:0) + 3 H+ + Malonyl-CoA + 2 Nicotinamide adenine dinucleotide phosphate - reduced => CO2 + Coenzyme A + H2O + 2 Nicotinamide adenine dinucleotide phosphate + Tetradecanoate (n-C14:0)  (cytosol)
   Genes: WP_079727476.1

3. Fatty acid oxidation (tetradecanoate) (FAO1)
   ATP + 7 Coenzyme A + 6 Flavin adenine dinucleotide oxidized + 6 H2O + 6 Nicotinamide adenine dinucleotide + Tetradecanoate (n-C14:0) => 7 Acetyl-CoA + AMP + 6 Flavin adenine dinucleotide reduced + 6 H+ + 6 Nicotinamide adenine dinucleotide - reduced + Diphosphate  (cytosol)

4. PLIPA1E160, EC 3.1.1.32
   H2O + Phosphatidylethanolamine (dihexadecanoyl, n-C16:0) => 2-Acyl-sn-glycero-3-phosphoethanolamine (n-C16:0) + H+ + Hexadecanoate (n-C16:0)  (cytosol)

5. PLIPA1E180, EC 3.1.1.32
   H2O + Phosphatidylethanolamine (dioctadecanoyl, n-C18:0) => 2-Acyl-sn-glycero-3-phosphoethanolamine (n-C18:0) + H+ + Octadecanoate (n-C18:0)  (cytosol)

6. Fatty acid oxidation (octadecanoate) (FAO3)
   ATP + 9 Coenzyme A + 8 Flavin adenine dinucleotide oxidized + 8 H2O + 8 Nicotinamide adenine dinucleotide + Octadecanoate (n-C18:0) => 9 Acetyl-CoA + AMP + 8 Flavin adenine dinucleotide reduced + 8 H+ + 8 Nicotinamide adenine dinucleotide - reduced + Diphosphate  (cytosol)